Polypeptide chain elongation in Leuconostoc carnosum JB16

Class: Protein biosynthesis. Proteins placed by automatic annotation (unreviewed entries).

Other members. Genes: efp (C270_01855, K0D937)
